Protein modification > targeting peptide maturation > plastid > plastidic signal peptidase (PLSP/TPP)
Spirodela polyrhiza, MapMan bin assignment (MapMan store resource 545)

Identifier: 18.11.3.4
Parent bin: Protein modification > targeting peptide maturation > plastid

Genes assigned to this bin (3):
- spipo18g0008200
- spipo8g0042900
- spipo9g0028700
